Pathway: Degradation of flavonoids - Burkholderia contaminans
KEGG pathway bcon00946
Organism: Burkholderia contaminans (Prokaryotes > Bacteria > Betaproteobacteria > Burkholderia)
Projected from a reference pathway through KEGG orthologs, so not all of it need apply to this organism.
Class: Metabolism > Biosynthesis of other secondary metabolites

[Reactions]
- Daidzin => Daidzein. Daidzin + H2O <=> Daidzein + beta-D-Glucose (R13051, EC 3.2.1.21). Catalysed by beta-glucosidase: NL30_06010, NL30_32780.
- Genistin => Genistein. Genistin + H2O <=> Genistein + beta-D-Glucose (R13052, EC 3.2.1.21). Catalysed by beta-glucosidase: NL30_06010, NL30_32780.
- Isoquercitrin => Quercetin. Isoquercitrin + H2O <=> Quercetin + beta-D-Glucose (R13065, EC 3.2.1.21). Catalysed by beta-glucosidase: NL30_06010, NL30_32780.
- Naringenin 7-O-beta-D-glucoside => Naringenin. Naringenin 7-O-beta-D-glucoside + H2O <=> Naringenin + beta-D-Glucose (R13081, EC 3.2.1.21). Catalysed by beta-glucosidase: NL30_06010, NL30_32780.
